Nitrosomonas stercoris KYUHI-S

Carbohydrate-active enzymes of this genome, by CAZy family (locus or protein name [GenBank protein]).
Taxonomy ID: 1444684
Lineage: cellular organisms; Bacteria; Pseudomonadati; Pseudomonadota; Betaproteobacteria; Nitrosomonadales; Nitrosomonadaceae; Nitrosomonas
Glycoside Hydrolases (GH) in 18 proteins; GlycosylTransferases (GT) in 29 proteins; Carbohydrate-Binding Modules (CBM) in 4 proteins

GH3 (1): Nstercoris_02204 [BBL35925.1]
GH13 (1): Nstercoris_00681 (fragment) [BBL34445.1]
GH23 (4): Nstercoris_00676 [BBL34440.1]; Nstercoris_02267 [BBL35988.1]; Nstercoris_02158 [BBL35881.1]; Nstercoris_01264 [BBL35010.1]
GH23+CBM50+CBM50 (1): Nstercoris_00836 [BBL34597.1]
GH57 (2): Nstercoris_00354 [BBL34125.1]; Nstercoris_00339 [BBL34110.1]
GH73 (1): Nstercoris_01133 [BBL34882.1]
GH102 (1): Nstercoris_00113 [BBL33887.1]
GH103 (1): Nstercoris_00977 [BBL34735.1]
GHnc (3): Nstercoris_00680 [BBL34444.1]; Nstercoris_01237 [BBL34983.1]; Nstercoris_00535 [BBL34304.1]
GT2 (3): Nstercoris_00746 [BBL34508.1]; Nstercoris_01768 [BBL35500.1]; Nstercoris_01673 [BBL35407.1]
GT4 (13): Nstercoris_00454 (fragment) [BBL34223.1]; Nstercoris_00456 [BBL34225.1]; Nstercoris_00180 [BBL33952.1]; Nstercoris_00181 [BBL33953.1]; Nstercoris_01766 (fragment) [BBL35498.1]; Nstercoris_01925 [BBL35651.1]; Nstercoris_02081 [BBL35804.1]; Nstercoris_02083 [BBL35806.1]; Nstercoris_01926 (fragment) [BBL35652.1]; Nstercoris_01989 [BBL35714.1]; Nstercoris_01929 (fragment) [BBL35655.1]; Nstercoris_02080 [BBL35803.1]; Nstercoris_02172 [BBL35895.1]
GT5 (1): Nstercoris_01832 [BBL35561.1]
GT28 (1): Nstercoris_00724 [BBL34488.1]
GT35 (1): Nstercoris_00303 [BBL34074.1]
GT51 (2): Nstercoris_01257 [BBL35003.1]; Nstercoris_01390 [BBL35133.1]
GT84+GH189+GH94 (1): Nstercoris_00064 [BBL33839.1]
GT104 (1): Nstercoris_00051 [BBL33826.1]
GT119 (2): Nstercoris_00725 [BBL34489.1]; Nstercoris_00536 [BBL34305.1]
GT121 (2): Nstercoris_01209 [BBL34955.1]; Nstercoris_01824 [BBL35553.1]
GTnc (2): Nstercoris_02035 [BBL35759.1]; Nstercoris_02174 [BBL35897.1]
CBM48+GH13 (1): Nstercoris_00337 [BBL34108.1]
CBM50 (2): Nstercoris_01047 [BBL34802.1]; Nstercoris_01423 [BBL35161.1]